Pathway: Ascorbate and aldarate metabolism - Micromonospora terminaliae
KEGG pathway mtem00053
Organism: Micromonospora terminaliae (Prokaryotes > Bacteria > Actinomycetota > Micromonospora)
Derived from the reference map by orthology, which does not show that the pathway is active here.
Class: Metabolism > Carbohydrate metabolism

[Reactions]
  UDP-glucose => UDP-glucuronate. UDP-glucose + H2O + 2 NAD+ <=> UDP-glucuronate + 2 NADH + 2 H+ (R00286, EC 1.1.1.22). Catalysed by UDPglucose 6-dehydrogenase: GCE86_05440, GCE86_30210.
  L-Gulonate <=> L-Gulono-1,4-lactone. L-Gulono-1,4-lactone + H2O <=> L-Gulonate (R02933, EC 3.1.1.17). Catalysed by gluconolactonase: GCE86_28335.
  L-Ribulose 5-phosphate <=> D-Xylulose 5-phosphate (R05850, EC 5.1.3.4). Catalysed by L-ribulose-5-phosphate 4-epimerase: GCE86_14585.
  D-Glucuronolactone <=> D-Glucarate. D-Glucuronolactone + NAD+ + 2 H2O <=> D-Glucarate + NADH + H+ (R02957, EC 1.2.1.3). Catalysed by aldehyde dehydrogenase (NAD+): GCE86_04835, GCE86_29510.
  2,5-Dioxopentanoate <=> 2-Oxoglutarate. 2,5-Dioxopentanoate + NADP+ + H2O <=> 2-Oxoglutarate + NADPH + H+ (R00264, EC 1.2.1.3). Catalysed by aldehyde dehydrogenase (NAD+): GCE86_04835, GCE86_29510.
  D-Galactaro-1,4-lactone <=> 5-Dehydro-4-deoxy-D-glucarate (R10847, EC 5.5.1.27). Catalysed by D-galactarolactone cycloisomerase: GCE86_03285.
